AGORA2 Prevotella intermedia 17: Pyrimidine synthesis
Organism: Prevotella intermedia 17
12 reactions and 16 genes.
Reactions are grouped by the subsystem they have in other AGORA2 strains.

- 2 ATP + L-glutamine + H2O + Bicarbonate => 2 ADP + Carbamoyl phosphate + L-glutamate + 2 H+ + phosphate in the cytoplasm. Carbamoyl-Phosphate Synthase (Glutamine-Hydrolysing) (EC 6.3.5.5), encoded by 246198.1.1767_1.peg or 246198.1.1768_4.peg.
- L-aspartate + Carbamoyl phosphate => N-Carbamoyl-L-aspartate + H+ + phosphate in the cytoplasm. aspartate carbamoyltransferase (EC 2.1.3.2), encoded by 246198.1.83_5.peg.
- (S)-dihydroorotate + H2O <=> N-Carbamoyl-L-aspartate + H+ in the cytoplasm. Dihydroorotase (EC 3.5.2.3), encoded by 246198.1.149_6.peg.
- ATP + L-glutamine + H2O + UTP => ADP + CTP + L-glutamate + 2 H+ + phosphate in the cytoplasm. CTP Synthase (Glutamine) (EC 6.3.4.2), encoded by 246198.1.2225_19.peg.
- (S)-dihydroorotate + Fumarate => Orotate + Succinate in the cytoplasm. Fumarate dependent DHORD (EC 1.3.98.1), encoded by 246198.1.1602_8.peg or 246198.1.1603_9.peg.
- Orotate + 5-Phospho-alpha-D-ribose 1-diphosphate => Orotidine 5-phosphate + Diphosphate in the cytoplasm. Orotidine-5-phosphate pyrophosphate phosphoribosyltransferase (EC 2.4.2.10), encoded by 246198.1.1052_13.peg.
- H+ + Orotidine 5-phosphate => CO2 + UMP in the cytoplasm. Orotidine-5-Phosphate Decarboxylase (EC 4.1.1.23), encoded by 246198.1.2088_14.peg.
- GTP + Thymidine => dTMP + GDP + H+ in the cytoplasm. thymidine kinase GTPThymidine (EC 2.7.1.21), no gene assigned.
- ATP + Uridine => ADP + H+ + UMP in the cytoplasm. Uridine Kinase (ATP:Uridine) (EC 2.7.1.213, 2.7.1.48), encoded by g.26179.CDS.1146 or g.26179.CDS.1436.
- GTP + Uridine => GDP + H+ + UMP in the cytoplasm. uridine kinase (GTP:Uridine) (EC 2.7.1.48), encoded by g.26179.CDS.1146 or g.26179.CDS.1436.
- ITP(3-) + Uridine => H+ + IDP(3-) + UMP in the cytoplasm. uridine kinase (ITP:Uridine) (EC 2.7.1.48), encoded by g.26179.CDS.1436 or g.26179.CDS.1146.
- alpha-D-Ribose 5-phosphate + uracil <=> H2O + Pseudouridine 5-phosphate in the cytoplasm. yUMP synthetase (EC 4.2.1.70), encoded by (g.26179.CDS.2270 and g.26179.CDS.1220) or (g.26179.CDS.1118 and g.26179.CDS.994 and g.26179.CDS.1510).